KBase model GCF_000317025.1: Cysteine and methionine metabolism
Organism: Pleurocapsa sp. PCC 7327
19 reactions and 25 genes.
The model file names no subsystems; reactions are grouped by the subsystem or pathway that their identifiers have in BiGG, VMH, KEGG or MetaCyc, so a group may be only a fragment of its pathway.

reaction | equation | compartment | EC | gene rule | PMID
rxn00423_c0: acetyl-CoA:L-serine O-acetyltransferase | Acetyl-CoA + L-Serine → CoA + O-Acetyl-L-serine | cytosol | 2.3.1.30 | PLE7327_RS16950 and PLE7327_RS14830 | -
rxn00649_c0: O3-acetyl-L-serine:hydrogen-sulfide 2-amino-2-carboxyethyltransferase | H2S + O-Acetyl-L-serine → Acetate + L-Cysteine | cytosol | 2.5.1.47, 2.5.1.65 | PLE7327_RS17070 or PLE7327_RS08790 | -
rxn00141_c0: S-Adenosyl-L-homocysteine hydrolase | H2O + S-Adenosyl-homocysteine ⇌ Homocysteine + Adenosine | cytosol | 3.3.1.1 | PLE7327_RS13685 | -
rxn03052_c0: 5-Methyltetrahydropteroyltri-L-glutamate:L-homocysteine S-methyltransferase | Homocysteine + 5-Methyltetrahydropteroyltri-L-glutamate ⇌ L-Methionine + Tetrahydropteroyltri-L-glutamate | cytosol | 2.1.1.14 | PLE7327_RS06240 | -
rxn00126_c0: ATP:L-methionine S-adenosyltransferase | H2O + ATP + L-Methionine → Phosphate + PPi + S-Adenosyl-L-methionine + H+ | cytosol | 2.5.1.6 | PLE7327_RS01890 or (PLE7327_RS10355 and PLE7327_RS06560 and PLE7327_RS14465 and PLE7327_RS04800) | -
rxn00127_c0: S-adenosyl-L-methionine carboxy-lyase [(5-deoxy-5-adenosyl)(3-aminopropyl)methylsulfonium-forming] | S-Adenosyl-L-methionine + H+ → CO2 + S-Adenosylmethioninamine | cytosol | 4.1.1.50 | PLE7327_RS03970 | -
rxn01406_c0: S-Adenosylmethioninamine:putrescine 3-aminopropyltransferase | Putrescine + S-Adenosylmethioninamine → H+ + 5-Methylthioadenosine + Spermidine | cytosol | 2.5.1.16 | PLE7327_RS11170 and PLE7327_RS12520 | -
rxn01022_c0: S-methyl-5'-thioadenosine:phosphate S-methyl-5-thio-alpha-D-ribosyl-transferase | Phosphate + 5-Methylthioadenosine ⇌ Adenine + methylthioribose-1-phosphate | cytosol | 2.4.2.28 | PLE7327_RS01745 | -
rxn03057_c0: 5-Methylthio-5-deoxy-D-ribose-1-phosphate ketol-isomerase | methylthioribose-1-phosphate ⇌ methylthioribulose-1-phosphate | cytosol | 5.3.1.23 | PLE7327_RS20580 | -
rxn05104_c0: S-Methyl-5-thio-D-ribulose-1-phosphate hydro-lyase | methylthioribulose-1-phosphate → H2O + 2,3-diketo5-methylthio-1-phosphopentane | cytosol | 4.2.1.109 | PLE7327_RS11395 | -
rxn05105_c0: 2,3-diketo-5-methylthiopentyl-1-phosphate keto---enol-isomerase | 2,3-diketo5-methylthio-1-phosphopentane ⇌ 2-Hydroxy-3-keto-5-methylthiopentenyl-1-phosphate | cytosol | 3.1.3.77, 5.3.2.5 | PLE7327_RS02990 | -
rxn05106_c0: 2-hydroxy-5-(methylthio)-3-oxopent-1-enyl phosphate phosphohydrolase | H2O + 2-Hydroxy-3-keto-5-methylthiopentenyl-1-phosphate → Phosphate + 1,2-dihydroxy-3-keto-5-methylthiopentene | cytosol | 3.1.3.77, 3.1.3.87 | PLE7327_RS11405 | -
rxn05092_c0: 1,2-dihydroxy-5-(methylthio)pent-1-en-3-one:oxygen oxidoreductase (formate-forming) | O2 + 1,2-dihydroxy-3-keto-5-methylthiopentene → Formate + 2 H+ + 4-methylthio 2-oxobutyrate | cytosol | 1.13.11.54 | PLE7327_RS02995 | -
rxn05108_c0: 2-keto-4-methylthiobutyrate transamination | L-Glutamate + 4-methylthio 2-oxobutyrate → 2-Oxoglutarate + L-Methionine | cytosol | 2.6.1.5, 2.6.1.57 | - | -
rxn06077_c0: L-methionine:oxidized-thioredoxin S-oxidoreductase | H2O + L-Methionine + trdox ⇌ L-Methionine S-oxide + trdrd | cytosol | 1.8.4.13, 1.8.4.14 | PLE7327_RS15385 and PLE7327_RS20130 | -
rxn06078_c0: O-acetyl-L-homoserine acetate-lyase (L-homocysteine forming) | H2S2O3 + O-Acetyl-L-homoserine + trdrd → Acetate + H+ + Sulfite + Homocysteine + trdox | cytosol | - | PLE7327_RS17270 and PLE7327_RS20925 | -
rxn00693_c0: 5-Methyltetrahydrofolate:L-homocysteine S-methyltransferase | Homocysteine + 5-Methyltetrahydrofolate ⇌ L-Methionine + Tetrahydrofolate | cytosol | 2.1.1.13 | PLE7327_RS01320 | -
rxn01303_c0: Acetyl-CoA:L-homoserine O-acetyltransferase | Acetyl-CoA + L-Homoserine → CoA + O-Acetyl-L-homoserine | cytosol | 2.3.1.31 | - | -
rxn00952_c0: O-acetyl-L-homoserine:hydrogen sulfide S-(3-amino-3-carboxypropyl)transferase | H2S + O-Acetyl-L-homoserine → Acetate + Homocysteine | cytosol | 2.5.1.49, 4.2.99.10 | PLE7327_RS17270 and PLE7327_RS20925 | -